Putrescine biosynthesis via agmatine pathway in Pseudomonas cremoricolorata

Class: Amine and polyamine biosynthesis. Proteins placed by automatic annotation (unreviewed entries).

Sub-pathway: N-carbamoylputrescine from agmatine
Step 1 of 1: agmatine deiminase (EC 3.5.3.12). Genes: aguA (LK03_04810, A0A089Y9X4)
  agmatine + H2O = N-carbamoylputrescine + NH4(+) [RHEA:18037]
